Organism: Celeribacter ethanolicus. Proteins placed by automatic annotation (unreviewed entries).

Sub-pathway: UDP from UMP (UMPK route)
Step 1 of 1: UMP kinase (EC 2.7.4.22). Genes: pyrH (CEW89_03885, A0A291GHK4)
  UMP + ATP = UDP + ADP [RHEA:24400]

Sub-pathway: CTP from UDP
Step 2 of 2: CTP synthase (glutamine hydrolyzing) (EC 6.3.4.2). Genes: pyrG (CEW89_07965, A0A291GAE6)
  UTP + L-glutamine + ATP + H2O = CTP + L-glutamate + ADP + phosphate + 2 H(+) [RHEA:26426]
  UTP + NH4(+) + ATP = CTP + ADP + phosphate + 2 H(+) [RHEA:16597]
  L-glutamine + H2O = L-glutamate + NH4(+) [RHEA:15889]

Pathway: CTP biosynthesis via de novo pathway (pyrimidine metabolism) in Celeribacter ethanolicus.
